Pathway: Two-component system - Orrella marina
KEGG pathway boz02020
Organism: Orrella marina (Prokaryotes > Bacteria > Betaproteobacteria > Orrella)
Derived from the reference map by orthology, which does not show that the pathway is active here.
Class: Environmental Information Processing > Signal transduction

Interactions and regulation (reference wiring, genes placed by orthology):
Key: -> activation, -| inhibition, => induced expression, =| repressed expression, --- binding, -+- dissociation, ..> indirect effect, -/- lost interaction, ... state change.
Orthophosphate is linked to phoR (relation type not given)
phoR -> phoB/DBV39_17190 [phoB] (phosphorylation)
Nitrate/Nitrite is linked to DBV39_17445 [narX] (relation type not given)
DBV39_17445 [narX] -> DBV39_17450 [narL] (phosphorylation)
DBV39_17450 [narL] => DBV39_17415 [narG]; narH; narJ; narI
Potassium cation is linked to DBV39_18675 [envZ]/DBV39_10465 [envZ] (relation type not given)
DBV39_18675 [envZ]/DBV39_10465 [envZ] -> ompR/DBV39_10460 [ompR] (phosphorylation)
Copper is linked to DBV39_10070 [cusS] (relation type not given)
DBV39_10070 [cusS] -> DBV39_10065 [cusR] (phosphorylation)
DBV39_16785 [tctE] -> DBV39_16780 [tctD] (phosphorylation)
DBV39_16780 [tctD] => DBV39_18350 [tctA] group (DBV39_18350 [tctA], DBV39_02885 [tctA], DBV39_16800 [tctA], DBV39_12695 [tctA], DBV39_18960 [tctA], DBV39_18445 [tctA]); DBV39_02880 [tctB] group (DBV39_02880 [tctB], DBV39_16795 [tctB], DBV39_12690 [tctB], DBV39_18965 [tctB], DBV39_18450 [tctB]); DBV39_02915 [tctC] group (DBV39_02915 [tctC], DBV39_16790 [tctC], DBV39_02875 [tctC], DBV39_18970 [tctC])
Nitrogen is linked to DBV39_05555 [glnL] and DBV39_15990 [ntrY] (relation type not given)
DBV39_15990 [ntrY] -> DBV39_15995 [ntrX] (phosphorylation)
DBV39_05555 [glnL] -> ntrC (phosphorylation)

Genes:
phoR (DBV39_13095): phosphate regulon sensor histidine kinase PhoR [K07636; EC 2.7.13.3]
DBV39_17190: transcriptional regulator [K07657]
phoB (DBV39_13090): phosphate regulon transcriptional regulatory protein PhoB [K07657]
DBV39_18530: phosphate ABC transporter substrate-binding protein [K02040]
DBV39_18675: ATPase [K07638; EC 2.7.13.3]
DBV39_10465: two-component sensor histidine kinase [K07638; EC 2.7.13.3]
ompR (DBV39_18670): two-component system response regulator OmpR [K07659]
DBV39_10460: two-component system response regulator OmpR [K07659]
DBV39_08765: serine peptidase [K04771; EC 3.4.21.107]
DBV39_10070: two-component sensor histidine kinase [K07644; EC 2.7.13.3]
DBV39_10065: DNA-binding response regulator [K07665]
DBV39_16785: histidine kinase [K07649; EC 2.7.13.3]
DBV39_16780: DNA-binding response regulator [K07774]
DBV39_18350: hypothetical protein [K07793]
DBV39_02885: C4-dicarboxylate ABC transporter permease [K07793]
DBV39_16800: tripartite tricarboxylate transporter TctA [K07793]
DBV39_12695: C4-dicarboxylate ABC transporter permease [K07793]
DBV39_18960: Tat pathway signal protein [K07793]
DBV39_18445: hypothetical protein [K07793]
DBV39_02880: hypothetical protein [K07794]
DBV39_16795: hypothetical protein [K07794]
DBV39_12690: hypothetical protein [K07794]
DBV39_18965: hypothetical protein [K07794]
DBV39_18450: tripartite tricarboxylate transporter TctB family protein [K07794]
DBV39_02915: tripartite tricarboxylate transporter substrate binding protein [K07795]
DBV39_16790: tricarboxylic transporter [K07795]
DBV39_02875: 3-phosphoglycerate dehydrogenase [K07795]
DBV39_18970: hypothetical protein [K07795]
DBV39_15585: heme A synthase [K02259; EC 1.17.99.9]
DBV39_14330: chromosomal replication initiator protein DnaA [K02313]
DBV39_00360: peptidase M15 [K08641; EC 3.4.13.22]
DBV39_13455: CoA ester lyase [K01644; EC 4.1.3.34]
DBV39_03340: CoA ester lyase [K01644; EC 4.1.3.34]
DBV39_07870: CoA ester lyase [K01644; EC 4.1.3.34]
DBV39_17445: histidine kinase [K07673; EC 2.7.13.3]
DBV39_17450: DNA-binding response regulator [K07684]
DBV39_17415: nitrate reductase subunit alpha [K00370; EC 1.7.5.1, 1.7.99.-]
narH (DBV39_17410): nitrate reductase subunit beta [K00371; EC 1.7.5.1, 1.7.99.-]
narI (DBV39_17400): respiratory nitrate reductase subunit gamma [K00374; EC 1.7.5.1, 1.7.99.-]
narJ (DBV39_17405): nitrate reductase molybdenum cofactor assembly chaperone [K00373]
DBV39_13650: histidine kinase [K07675; EC 2.7.13.3]
cpaB (DBV39_06840): Flp pilus assembly protein CpaB [K02279]
DBV39_06835: hypothetical protein [K02280]
DBV39_06830: secretion protein [K02283; EC 7.4.2.8]
DBV39_06825: pilus assembly protein [K12510]
DBV39_06820: hypothetical protein [K12511]
DBV39_05285: [protein-PII] uridylyltransferase [K00990; EC 2.7.7.59]
DBV39_05555: PAS domain-containing sensor histidine kinase [K07708; EC 2.7.13.3]
ntrC (DBV39_05550): nitrogen regulation protein NR(I) [K07712]
DBV39_15990: histidine kinase [K13598; EC 2.7.13.3]
DBV39_15995: two-component system response regulator [K13599]
DBV39_14725: short-chain fatty acid transporter [K02106]
DBV39_05170: thiolase domain-containing protein [K00626; EC 2.3.1.9]
DBV39_15740: thiolase domain-containing protein [K00626; EC 2.3.1.9]
DBV39_03505: thiolase domain-containing protein [K00626; EC 2.3.1.9]
DBV39_08500: acetyl-CoA C-acyltransferase [K00626; EC 2.3.1.9]
rpoN (DBV39_14910): RNA polymerase sigma-54 factor [K03092]
DBV39_12630: chemotaxis protein CheR [K13924; EC 2.1.1.80, 3.1.1.61]
DBV39_02735: hypothetical protein [K11354; EC 2.7.13.3]
DBV39_07485: TRAP transporter small permease [K11689]
DBV39_12865: hypothetical protein [K11689]
DBV39_12860: TRAP transporter large permease [K11690]
DBV39_03010: C4-dicarboxylate ABC transporter permease [K11690]
DBV39_07480: C4-dicarboxylate ABC transporter permease [K11690]
DBV39_16750: C4-dicarboxylate ABC transporter permease [K11690]
DBV39_03820: TRAP transporter large permease [K11690]
DBV39_18355: C4-dicarboxylate ABC transporter [K11690]
DBV39_06395: hypothetical protein [K11690]
DBV39_06645: C4-dicarboxylate ABC transporter [K11690]
DBV39_15275: TRAP transporter large permease [K11690]
DBV39_02590: C4-dicarboxylate ABC transporter permease [K11690]
DBV39_11415: tetrathionate reductase subunit TtrA [K08357]
DBV39_11405: tetrathionate reductase subunit B [K08358]
DBV39_11410: tetrathionate reductase [K08359]
DBV39_15385: cytochrome b [K00412]
DBV39_15380: cytochrome c1 [K00413]
DBV39_11895: cytochrome C [K08738]
ccoN (DBV39_07310): cytochrome-c oxidase, cbb3-type subunit I [K00404; EC 7.1.1.9]
ccoO (DBV39_07305): cytochrome-c oxidase, cbb3-type subunit II [K00405]
DBV39_07300: CcoQ/FixQ family Cbb3-type cytochrome c oxidase assembly chaperone [K00407]
ccoP (DBV39_07295): cytochrome-c oxidase, cbb3-type subunit III [K00406]
DBV39_10750: cytochrome bd-I ubiquinol oxidase subunit CydA [K00425; EC 7.1.1.7]
DBV39_11030: cytochrome ubiquinol oxidase subunit I [K00425; EC 7.1.1.7]
DBV39_18180: hypothetical protein [K00425; EC 7.1.1.7]
cydB (DBV39_10755): cytochrome d ubiquinol oxidase subunit II [K00426; EC 7.1.1.7]
cydB (DBV39_11025): cytochrome d ubiquinol oxidase subunit II [K00426; EC 7.1.1.7]
DBV39_17755: cytochrome BD ubiquinol oxidase subunit II [K00426; EC 7.1.1.7]
DBV39_18185: cytochrome oxidase [K00426; EC 7.1.1.7]
DBV39_10760: cytochrome bd-I oxidase subunit CydX [K00424; EC 7.1.1.7]
DBV39_03305: hypothetical protein [K01991]
DBV39_01200: sugar transporter [K01991]
DBV39_05985: protein tyrosine phosphatase [K25307; EC 3.1.3.48]
DBV39_03310: lipopolysaccharide biosynthesis protein [K16692; EC 2.7.10.3]
DBV39_01225: UDP-N-acetylglucosamine 2-epimerase (non-hydrolyzing) [K01791; EC 5.1.3.14]
DBV39_01230: UDP-N-acetyl-D-mannosamine dehydrogenase [K02472; EC 1.1.1.336]
DBV39_10665: nucleotide sugar dehydrogenase [K02472; EC 1.1.1.336]
DBV39_15825: hypothetical protein [K20976]
